Organism: Centipeda artemidis F0399. Proteins placed by automatic annotation (unreviewed entries).

Sub-pathway: sirohydrochlorin from precorrin-2
Step 1 of 1: precorrin-2 dehydrogenase (EC 1.3.1.76). Genes: HMPREF9555_00257 (E7MZW5)
  precorrin-2 + NAD(+) = sirohydrochlorin + NADH + 2 H(+) [RHEA:15613]

Pathway: siroheme biosynthesis (porphyrin-containing compound metabolism) in Centipeda artemidis F0399.
